Organism: Rufibacter radiotolerans. Proteins placed by automatic annotation (unreviewed entries).

Member: anhydro-N-acetylmuramic acid kinase (EC 2.7.1.170). Genes: anmK (TH63_04465, A0A0H4VH90)
  1,6-anhydro-N-acetyl-beta-muramate + ATP + H2O = N-acetyl-D-muramate 6-phosphate + ADP + H(+) [RHEA:24952]

Pathway: peptidoglycan recycling (cell wall biogenesis) in Rufibacter radiotolerans.
